Clavibacter nebraskensis CN28

Carbohydrate-active enzymes of this genome, by CAZy family (locus or protein name [GenBank protein]).
Taxonomy ID: 31963
Lineage: cellular organisms; Bacteria; Bacillati; Actinomycetota; Actinomycetes; Micrococcales; Microbacteriaceae; Clavibacter
Glycoside Hydrolases (GH) in 46 proteins; GlycosylTransferases (GT) in 49 proteins; Polysaccharide Lyases (PL) in 3 proteins; Carbohydrate Esterases (CE) in 6 proteins; Carbohydrate-Binding Modules (CBM) in 8 proteins

GH1
  V4D22_04225 [XTK30182.1]
  V4D22_11120 [XTK28706.1]
GH2
  V4D22_00640 [XTK29499.1]
  V4D22_01615 [XTK29684.1]
  V4D22_10460 [XTK28578.1]
GH3
  V4D22_04560 [XTK30244.1]
  V4D22_01285 (fragment) [XTK30831.1]
  V4D22_05030 [XTK30335.1]
GH4
  V4D22_01580 [XTK29677.1]
GH5+CBM2
  V4D22_11960 [XTK28865.1]
GH10
  V4D22_03950 [XTK30131.1]
  V4D22_08300 [XTK28165.1]
GH13
  V4D22_12420 [XTK28949.1]
  V4D22_02395 [XTK29832.1]
  V4D22_08505 (TreS) [XTK28204.1]
  V4D22_07035 (TreZ) [XTK30716.1]
  V4D22_07040 (TreY) [XTK30717.1]
  V4D22_13795 [XTK29204.1]
  V4D22_11765 (TreS) [XTK28828.1]
  V4D22_06860 [XTK30681.1]
GH15
  V4D22_03975 [XTK30136.1]
  V4D22_05195 [XTK30367.1]
GH18
  V4D22_00415 [XTK29456.1]
GH26
  V4D22_13275 [XTK29110.1]
  V4D22_13270 [XTK29109.1]
  V4D22_11140 (OpgC) [XTK28710.1]
GH28
  V4D22_14185 [XTK29277.1]
GH32
  V4D22_01840 [XTK29727.1]
  V4D22_02880 [XTK29924.1]
  V4D22_01815 [XTK29723.1]
  V4D22_01810 [XTK29722.1]
GH35
  V4D22_13315 [XTK29118.1]
GH36
  V4D22_01415 [XTK29645.1]
GH38
  V4D22_06155 [XTK30547.1]
  V4D22_01575 [XTK29676.1]
GH51
  V4D22_01360 [XTK29635.1]
GH68
  V4D22_02885 [XTK29925.1]
GH114
  V4D22_02060 [XTK29770.1]
GH127
  V4D22_03765 [XTK30094.1]
GHnc
  V4D22_01515 [XTK29664.1]
GT1
  V4D22_01385 [XTK29640.1]
  V4D22_00820 [XTK29531.1]
  V4D22_01795 [XTK29719.1]
  V4D22_02190 [XTK29796.1]
GT2
  V4D22_14155 [XTK29271.1]
  V4D22_07950 [XTK28097.1]
  V4D22_04905 [XTK30311.1]
  V4D22_04915 [XTK30313.1]
  V4D22_11155 [XTK28713.1]
  V4D22_11345 [XTK28749.1]
  V4D22_04920 [XTK30314.1]
  V4D22_06605 [XTK30780.1]
  V4D22_04930 [XTK30316.1]
  V4D22_04900 [XTK30310.1]
  V4D22_11470 [XTK28773.1]
  V4D22_10295 [XTK28545.1]
  V4D22_06250 [XTK30566.1]
GT2+GT2
  V4D22_03935 [XTK30128.1]
GT4
  V4D22_13255 [XTK29106.1]
  V4D22_03335 [XTK30012.1]
  V4D22_14605 [XTK29357.1]
  V4D22_07925 [XTK28092.1]
  V4D22_08525 (GlgA) [XTK28208.1]
  V4D22_02185 [XTK29795.1]
  V4D22_03340 [XTK30013.1]
  V4D22_03895 [XTK30120.1]
  V4D22_07900 [XTK28088.1]
  V4D22_04690 [XTK30270.1]
  V4D22_08495 [XTK28202.1]
  V4D22_03905 [XTK30122.1]
  V4D22_04855 [XTK30301.1]
GT9
  V4D22_13245 [XTK30811.1]
  V4D22_13195 [XTK29096.1]
  V4D22_13285 [XTK29112.1]
GT20
  V4D22_05260 [XTK30379.1]
GT28
  V4D22_09245 (MurG) [XTK28344.1]
GT35
  V4D22_06865 (GlgP) [XTK30682.1]
GT39
  V4D22_11780 [XTK28831.1]
GT51
  V4D22_04415 [XTK30217.1]
  V4D22_04395 [XTK30214.1]
GT94
  V4D22_03940 [XTK30129.1]
GT119
  V4D22_09250 (FtsW) [XTK28345.1]
  V4D22_00105 [XTK29398.1]
GTnc
  V4D22_06260 [XTK30568.1]
  V4D22_03520 [XTK30047.1]
  V4D22_07940 [XTK28095.1]
  V4D22_13250 [XTK29105.1]
  V4D22_04975 [XTK30325.1]
  V4D22_02535 [XTK29858.1]
PL1
  V4D22_13290 [XTK29113.1]
PLnc
  V4D22_03875 [XTK30116.1]
  V4D22_03880 (fragment) [XTK30117.1]
CE7
  V4D22_00840 [XTK29535.1]
CE8+CE8+CE8
  V4D22_01225 [XTK29609.1]
  V4D22_01220 (fragment) [XTK29608.1]
CE9
  V4D22_10570 (NagA) [XTK28600.1]
CE14
  V4D22_10790 [XTK28644.1]
  V4D22_11085 (McA) [XTK28699.1]
CBM22+GH10
  V4D22_08305 [XTK28166.1]
CBM48+GH13
  V4D22_06855 (GlgB) [XTK30680.1]
  V4D22_03595 (GlgX) [XTK30062.1]
  V4D22_06875 [XTK30684.1]
  V4D22_07045 (GlgX) [XTK30718.1]
CBM50+CBM50+CBM50+GH184
  V4D22_09310 [XTK28357.1]
CBM63
  V4D22_00725 (fragment) [XTK30828.1]